Acetyl-CoA biosynthesis in Amycolatopsis panacis

Class: Metabolic intermediate biosynthesis. Proteins placed by automatic annotation (unreviewed entries).

Sub-pathway: acetyl-CoA from acetate
Step 1 of 2: acetate kinase (EC 2.7.2.1). Genes: ackA (D5S19_10090, A0A419I720)
  acetate + ATP = acetyl phosphate + ADP [RHEA:11352]
